Organism: Manihot esculenta
Source: PlantRegMap
Method: promoter scan with the factor's binding motif, no further support

Genes with the motif in their promoter (282):
Manes.01G003800, Manes.01G004000, Manes.01G032400, Manes.01G037600, Manes.01G060000, Manes.01G064700, Manes.01G068200, Manes.01G071700, Manes.01G077500, Manes.01G080300, Manes.01G092300, Manes.01G097600, Manes.01G103400, Manes.01G109800, Manes.01G113400, Manes.01G114400, Manes.01G120900, Manes.01G129900, Manes.01G130700, Manes.01G153900, Manes.01G164600, Manes.01G179900, Manes.01G211200, Manes.01G215800, Manes.01G233500,
Manes.01G241500, Manes.01G246700, Manes.02G002100, Manes.02G007500, Manes.02G022900, Manes.02G032200, Manes.02G037200, Manes.02G054500, Manes.02G056300, Manes.02G059400, Manes.02G071400, Manes.02G075400, Manes.02G083700, Manes.02G094000, Manes.02G094100, Manes.02G099600, Manes.02G118300, Manes.02G122300, Manes.02G166400, Manes.02G171100, Manes.02G174400, Manes.02G179400, Manes.02G183100, Manes.02G183800, Manes.02G192700,
Manes.02G204800, Manes.03G013600, Manes.03G034000, Manes.03G034200, Manes.03G046800, Manes.03G104300, Manes.03G121900, Manes.03G131700, Manes.03G134100, Manes.03G134200, Manes.03G147000, Manes.03G150200, Manes.03G198800, Manes.04G013100, Manes.04G025500, Manes.04G047700, Manes.04G055100, Manes.04G083600, Manes.04G087600, Manes.04G120600, Manes.04G132200, Manes.04G147300, Manes.05G006500, Manes.05G008400, Manes.05G025000,
Manes.05G028400, Manes.05G031400, Manes.05G041000, Manes.05G043700, Manes.05G088900, Manes.05G115800, Manes.05G120700, Manes.05G133200, Manes.05G152200, Manes.05G155300, Manes.05G169700, Manes.05G175100, Manes.05G178800, Manes.05G182600, Manes.05G185700, Manes.05G194100, Manes.05G196300, Manes.06G012300, Manes.06G029000, Manes.06G035300, Manes.06G040600, Manes.06G051200, Manes.06G056100, Manes.06G056500, Manes.06G072200,
Manes.06G093300, Manes.06G103700, Manes.06G108800, Manes.06G134400, Manes.06G137400, Manes.06G142200, Manes.06G155300, Manes.06G156100, Manes.06G162800, Manes.06G162900, Manes.06G176700, Manes.07G012800, Manes.07G034300, Manes.07G067500, Manes.07G077200, Manes.07G116900, Manes.07G122300, Manes.07G131300, Manes.07G138700, Manes.07G142600, Manes.08G007500, Manes.08G011700, Manes.08G012000, Manes.08G023700, Manes.08G053000,
Manes.08G054000, Manes.08G060600, Manes.08G061300, Manes.08G061500, Manes.08G065900, Manes.08G066700, Manes.08G072800, Manes.08G076400, Manes.08G100600, Manes.08G126500, Manes.08G141800, Manes.08G160900, Manes.08G163000, Manes.08G172000, Manes.09G012600, Manes.09G017700, Manes.09G025400, Manes.09G027900, Manes.09G056200, Manes.09G057500, Manes.09G072000, Manes.09G081600, Manes.09G083400, Manes.09G093300, Manes.09G098300,
Manes.09G127500, Manes.09G147700, Manes.09G150400, Manes.09G151600, Manes.09G158500, Manes.09G182200, Manes.10G005900, Manes.10G040800, Manes.10G048100, Manes.10G053100, Manes.10G053800, Manes.10G066600, Manes.10G073700, Manes.10G086400, Manes.10G101700, Manes.10G123300, Manes.10G127500, Manes.10G134200, Manes.10G134400, Manes.11G000600, Manes.11G009200, Manes.11G018600, Manes.11G031400, Manes.11G036100, Manes.11G042200,
Manes.11G048900, Manes.11G069000, Manes.11G069200, Manes.11G078800, Manes.11G080400, Manes.11G083300, Manes.11G105300, Manes.11G116300, Manes.11G116400, Manes.11G139700, Manes.11G156300, Manes.12G049300, Manes.12G074000, Manes.12G079400, Manes.12G084600, Manes.12G089600, Manes.12G103000, Manes.12G120700, Manes.12G136000, Manes.13G068900, Manes.13G095700, Manes.13G103100, Manes.13G105800, Manes.13G107500, Manes.13G124300,
Manes.13G132500, Manes.13G135000, Manes.13G152500, Manes.14G008500, Manes.14G028200, Manes.14G042900, Manes.14G043100, Manes.14G046600, Manes.14G093600, Manes.14G097400, Manes.14G097500, Manes.14G103200, Manes.14G105700, Manes.14G106700, Manes.14G141000, Manes.14G164900, Manes.14G172900, Manes.15G031200, Manes.15G045700, Manes.15G065600, Manes.15G067200, Manes.15G076400, Manes.15G080000, Manes.15G081900, Manes.15G092500,
Manes.15G093600, Manes.15G120800, Manes.15G132600, Manes.15G139500, Manes.15G143400, Manes.15G150600, Manes.15G151200, Manes.15G153000, Manes.15G155500, Manes.15G157000, Manes.15G161900, Manes.16G004900, Manes.16G005100, Manes.16G020000, Manes.16G045300, Manes.16G052600, Manes.16G101000, Manes.16G101500, Manes.16G101800, Manes.16G102300, Manes.16G103900, Manes.16G104100, Manes.16G119000, Manes.16G120200, Manes.16G125100,
Manes.16G126700, Manes.17G037300, Manes.17G056900, Manes.17G071500, Manes.17G086300, Manes.17G118400, Manes.17G118500, Manes.17G118900, Manes.18G007300, Manes.18G010400, Manes.18G014300, Manes.18G029100, Manes.18G038800, Manes.18G048600, Manes.18G052200, Manes.18G062700, Manes.18G069300, Manes.18G074100, Manes.18G121900, Manes.18G125400, Manes.18G136500, Manes.18G137500, Manes.18G141000, Manes.S003400, Manes.S004000,
Manes.S004700, Manes.S034100, Manes.S048200, Manes.S067300, Manes.S098100, Manes.S105200, Manes.S108500

Regulon: Manes.15G063600 targets
